MapMan bin: Nucleotide metabolism > purines > catabolism
Species: Avicennia marina
Database: MapMan bin assignment (PLAZA 5.0)
Identifier: 6.1.5
Parent bin: Nucleotide metabolism > purines
Child terms with annotated genes: Nucleotide metabolism > purines > catabolism > 5'-nucleotidase (1); Nucleotide metabolism > purines > catabolism > ureidoglycolate amidohydrolase (1); Nucleotide metabolism > purines > catabolism > guanosine deaminase (GSDA) (1); Nucleotide metabolism > purines > catabolism > NSH1-NSH2 nucleoside hydrolase heterodimer (2); Nucleotide metabolism > purines > catabolism > xanthine dehydrogenase (XDH) (1); Nucleotide metabolism > purines > catabolism > urate oxidase (UOX) (1); Nucleotide metabolism > purines > catabolism > S-allantoin synthase (TTL) (1); Nucleotide metabolism > purines > catabolism > allantoinase (1); Nucleotide metabolism > purines > catabolism > allantoate amidohydrolase (AAH) (1); Nucleotide metabolism > purines > catabolism > ureidoglycine aminohydrolase (1)

Nucleotide metabolism > purines > catabolism > 5'-nucleotidase (1):
- MSTRG.1275

Nucleotide metabolism > purines > catabolism > ureidoglycolate amidohydrolase (1):
MSTRG.24699

Nucleotide metabolism > purines > catabolism > guanosine deaminase (GSDA) (1):
- MSTRG.20436

Nucleotide metabolism > purines > catabolism > NSH1-NSH2 nucleoside hydrolase heterodimer (2):
- MSTRG.24548
- MSTRG.19249

Nucleotide metabolism > purines > catabolism > xanthine dehydrogenase (XDH) (1):
MSTRG.18423

Nucleotide metabolism > purines > catabolism > urate oxidase (UOX) (1):
MSTRG.9035

Nucleotide metabolism > purines > catabolism > S-allantoin synthase (TTL) (1):
MSTRG.4977

Nucleotide metabolism > purines > catabolism > allantoinase (1):
MSTRG.7329

Nucleotide metabolism > purines > catabolism > allantoate amidohydrolase (AAH) (1):
MSTRG.21238

Nucleotide metabolism > purines > catabolism > ureidoglycine aminohydrolase (1):
MSTRG.6640
